Aminosugar metabolism in Actinomyces israelii DSM 43320
Subsystem of AGORA2 Actinomyces israelii DSM 43320, a genome-scale metabolic model of Actinomyces israelii DSM 43320, version 2.01. It holds 14 reactions and 17 genes.

1. Hexosaminidase, EC 3.2.1.52
   N,N-diacetylchitobiose + H2O ⇌ 2 N-acetyl-D-glucosamine  (cytosol)
   Genes: O145_RS03490
   MetaNetX MNXR5635

2. N-Acetylglucosamine 2-Epimerase, EC 5.1.3.8
   N-acetyl-D-glucosamine ⇌ N-acetyl-D-mannosamine  (cytosol)
   Genes: O145_RS10680 or O145_RS13125
   KEGG R01207; MetaNetX MNXR95247

3. N-Acetyl-D-Mannosamine Kinase, EC 2.7.1.60
   N-acetyl-D-mannosamine + ATP → N-acetyl-D-mannosamine 6-phosphate(2-) + ADP + H+  (cytosol)
   Genes: O145_RS11075 or O145_RS15440
   Rhea 25256; KEGG R02705; MetaNetX MNXR95805

4. N-acetylmannosamine 6-phosphate epimerase, EC 5.1.3.9
   N-acetyl-D-mannosamine 6-phosphate(2-) ⇌ N-acetyl-D-glucosamine 6-phosphate(2-)  (cytosol)
   Genes: O145_RS11055 or O145_RS16780
   MetaNetX MNXR81674

5. N-Acetylglucosamine-6-Phosphate Deacetylase, EC 3.5.1.25
   N-acetyl-D-glucosamine 6-phosphate(2-) + H2O → Acetate + D-Glucosamine 6-phosphate  (cytosol)
   Genes: O145_RS04615
   Rhea 22939; KEGG R02059; MetaNetX MNXR95528

6. Glucosamine-6-Phosphate Deaminase, EC 3.5.99.6
   D-Glucosamine 6-phosphate + H2O → D-Fructose 6-phosphate + Ammonium  (cytosol)
   Genes: O145_RS15465
   Rhea 12175; KEGG R00765; MetaNetX MNXR99905

7. Glutamine-Fructose-6-Phosphate Transaminase, EC 2.6.1.16
   D-Fructose 6-phosphate + L-glutamine → D-Glucosamine 6-phosphate + L-glutamate  (cytosol)
   Genes: O145_RS01275
   MetaNetX MNXR100107

8. UDP-N-acetyl-D-glucosamine 2-epimerase (Hydrolysis), EC 3.2.1.183, 5.1.3.14, 5.1.3.7
   H2O + UDP-N-acetyl-alpha-D-glucosamine(2-) ⇌ N-acetyl-D-mannosamine + H+ + UDP  (cytosol)
   Genes: O145_RS01135 or O145_RS07395
   KEGG R00414; MetaNetX MNXR105025

9. UDP-N-Acetylglucosamine Diphosphorylase, EC 2.7.7.23
   N-Acetyl-D-glucosamine 1-phosphate + H+ + UTP → Diphosphate + UDP-N-acetyl-alpha-D-glucosamine(2-)  (cytosol)
   Genes: (O145_RS09170 or O145_RS11165) and (O145_RS11165 or O145_RS09170)
   MetaNetX MNXR105033

10. UDP-N-acetylglucosamine 2-epimerase, EC 5.1.3.14
   UDP-N-acetyl-alpha-D-glucosamine(2-) ⇌ UDP-N-acetyl-D-mannosamine  (cytosol)
   Genes: O145_RS07395 or O145_RS01135
   MetaNetX MNXR55976

11. beta-1,4-N-acetylmannosaminyltransferase, EC 2.4.1.187
   UDP-N-acetyl-D-mannosamine + Undecaprenyl diphospho N-acetyl-glucosamine ⇌ N-Acetyl-beta-D-mannosaminyl-1,4-N-acetyl-D- glucosaminyldiphosphoundecaprenol + H+ + UDP  (cytosol)
   MetaNetX MNXR71097

12. UDP-N-Acetylglucosamine 4-Epimerase, EC 5.1.3.7
   UDP-N-acetyl-alpha-D-glucosamine(2-) ⇌ UDP-N-acetyl-D-galactosamine(2-)  (cytosol)
   Genes: O145_RS09195
   MetaNetX MNXR55978

13. UDP-N-acetylglucosamine 1-carboxyvinyltransferase (EC 2.5.1.7)
   Phosphoenolpyruvate + UDP-N-acetyl-alpha-D-glucosamine(2-) ⇌ phosphate + UDP-N-acetyl-3-O-(1-carboxyvinyl)-D-glucosamine  (cytosol)
   Genes: O145_RS01070
   MetaNetX MNXR55980

14. UDPgalactopyranose mutase, EC 5.4.99.9
   UDP-D-galactose(2-) → UDP-D-galacto-1,4-furanose  (cytosol)
   Genes: O145_RS07285
   MetaNetX MNXR55999